Organism: Kibdelosporangium phytohabitans KLBMP1111, genome GCF_001302585.1 (Actinomycetota); 3 of 12 orthologous groups of one pathway present.

- RlmL, 23S rRNA G2445 N2-methylase RlmL (COG0116; EC 2.1.1.173): AOZ06_RS44270 (WP_054294837.1, 344 aa)
  guanosine(2445) in 23S rRNA + S-adenosyl-L-methionine = N(2)-methylguanosine(2445) in 23S rRNA + S-adenosyl-L-homocysteine + H(+)
- RlmN, 23S rRNA A2503 and tRNA A37 adenine C2-methylase RlmN (COG0820; EC 2.1.1.192): AOZ06_RS44545 (WP_054294884.1, 368 aa)
  (1) adenosine(2503) in 23S rRNA + 2 reduced [2Fe-2S]-[ferredoxin] + 2 S-adenosyl-L-methionine = 2-methyladenosine(2503) in 23S rRNA + 5'-deoxyadenosine + L-methionine + 2 oxidized [2Fe-2S]-[ferredoxin] + S-adenosyl-L-homocysteine. (2) adenosine(37) in tRNA + 2 reduced [2Fe-2S]-[ferredoxin] + 2 S-adenosyl-L-methionine = 2-methyladenosine(37) in tRNA + 5'-deoxyadenosine + L-methionine + 2 oxidized [2Fe-2S]-[ferredoxin] + S-adenosyl-L-homocysteine
- RluA, 23S rRNA- or tRNA-specific pseudouridine synthase RluA (COG0564; EC 5.4.99.28;EC 5.4.99.29): AOZ06_RS32385 (WP_054292864.1, 310 aa), AOZ06_RS43610 (WP_054294726.1, 309 aa)
  uridine(32) in tRNA = pseudouridine(32) in tRNA; uridine(746) in 23S rRNA = pseudouridine(746) in 23S rRNA
Not found in this genome: RlmE (COG0293), RlmF (COG3129), RlmH (COG1576), RlmJ (COG2961), RlmK (COG1092), RlmM (COG2933), RlhA (COG0826), MrnC (COG1939), YhaM (COG3481)

Pathway or system: 23S rRNA modification.
